XMP biosynthesis via de novo pathway in Brevundimonas intermedia

Class: Purine metabolism. Proteins placed by automatic annotation (unreviewed entries).

Sub-pathway: XMP from IMP
Step 1 of 1: IMP dehydrogenase (EC 1.1.1.205). Genes: guaB (EGY25_00780, A0A4Y9S591)
  IMP + NAD(+) + H2O = XMP + NADH + H(+) [RHEA:11708]
